Protein lipoylation via endogenous pathway in Mycolicibacterium aurum

Class: Protein modification. Proteins placed by automatic annotation (unreviewed entries).

Sub-pathway: protein N(6)-(lipoyl)lysine from octanoyl-[acyl-carrier-protein]
Step 1 of 2: lipoyl(octanoyl) transferase (EC 2.3.1.181). Genes: lipB (NCTC10437_03467, A0A3S4TCW6)
  octanoyl-[ACP] + L-lysyl-[protein] = N(6)-octanoyl-L-lysyl-[protein] + holo-[ACP] + H(+) [RHEA:17665]
Step 2 of 2: lipoyl synthase (EC 2.8.1.8). Genes: lipA (NCTC10437_03468, A0A448IV53)
  [[Fe-S] cluster scaffold protein carrying a second [4Fe-4S](2+) cluster] + N(6)-octanoyl-L-lysyl-[protein] + 2 oxidized [2Fe-2S]-[ferredoxin] + 2 S-adenosyl-L-methionine + 4 H(+) = [[Fe-S] cluster scaffold protein] + N(6)-[(R)-dihydrolipoyl]-L-lysyl-[protein] + 4 Fe(3+) + 2 hydrogen sulfide + 2 5'-deoxyadenosine + 2 L-methionine + 2 reduced [2Fe-2S]-[ferredoxin] [RHEA:16585]
